Carbohydrate-active enzymes of one genome, by CAZy family (locus or protein name [GenBank protein]).
Glycoside Hydrolases (GH) in 59 proteins; GlycosylTransferases (GT) in 25 proteins; Polysaccharide Lyases (PL) in 1 proteins; Carbohydrate Esterases (CE) in 4 proteins; Auxiliary Activitys (AA) in 1 proteins; Carbohydrate-Binding Modules (CBM) in 8 proteins

GH1 (11): EWH22_03990 [QCV42927.1]; EWH22_06505 [QCV43356.1]; EWH22_00740 (LacG) [QCV42374.1]; EWH22_03935 [QCV42918.1]; EWH22_16025 (LacG) [QCV45088.1]; EWH22_02635 (AscB) [QCV42692.1]; EWH22_12675 [QCV44420.1]; EWH22_11060 (AscB) [QCV44132.1]; EWH22_02380 [QCV42650.1]; EWH22_03780 [QCV42894.1]; EWH22_02620 [QCV42689.1]
GH2 (1): EWH22_09290 [QCV43842.1]
GH4 (3): EWH22_06255 [QCV43311.1]; EWH22_11065 [QCV44133.1]; EWH22_16115 [QCV45102.1]
GH13 (6): EWH22_16085 (GtfA) [QCV45096.1]; EWH22_02615 [QCV42688.1]; EWH22_16090 (fragment) [QCV45097.1]; EWH22_03045 (TreC) [QCV42767.1]; EWH22_15350 [QCV44857.1]; EWH22_08290 [QCV43674.1]
GH23 (3): EWH22_02110 [QCV42607.1]; EWH22_15005 [QCV44798.1]; EWH22_00855 [QCV42394.1]
GH28 (2): EWH22_13685 [QCV44591.1]; EWH22_13715 [QCV44596.1]
GH32 (1): EWH22_16280 [QCV45121.1]
GH36 (3): EWH22_09295 [QCV43843.1]; EWH22_17335 [QCV45265.1]; EWH22_16095 [QCV45098.1]
GH38 (1): EWH22_13815 [QCV44615.1]
GH43 (1): EWH22_12970 [QCV44474.1]
GH43+CBM91 (1): EWH22_13695 [QCV44593.1]
GH51 (2): EWH22_13000 [QCV44480.1]; EWH22_12975 [QCV44475.1]
GH53+CBM61 (1): EWH22_00755 [QCV42377.1]
GH65 (2): EWH22_02835 [QCV42729.1]; EWH22_15315 [QCV44850.1]
GH73 (5): EWH22_14685 [QCV44742.1]; EWH22_07170 [QCV43472.1]; EWH22_03000 [QCV42759.1]; EWH22_15780 [QCV45051.1]; EWH22_15040 [QCV44803.1]
GH73+CBM50 (1): EWH22_07810 [QCV43585.1]
GH73+CBM50+CBM50+CBM50+CBM50+CBM50+CBM50 (1): EWH22_13995 [QCV44644.1]
GH78 (1): EWH22_08175 [QCV43652.1]
GH85 (1): EWH22_01765 (fragment) [QCV42553.1]
GH88 (3): EWH22_12060 [QCV44314.1]; EWH22_10370 (fragment) [QCV44018.1]; EWH22_12050 [QCV44312.1]
GH92 (1): EWH22_13830 [QCV44618.1]
GH105 (2): EWH22_01835 [QCV42563.1]; EWH22_13720 [QCV44597.1]
GH125 (1): EWH22_13820 [QCV44616.1]
GH154 (1): EWH22_12055 [QCV44313.1]
GH170 (2): EWH22_04110 [QCV42948.1]; EWH22_07730 [QCV43569.1]
GH172 (1): EWH22_04375 [QCV42996.1]
GT1 (1): EWH22_06280 [QCV43316.1]
GT2 (8): EWH22_05705 [QCV43226.1]; EWH22_03635 [QCV42866.1]; EWH22_05700 [QCV43225.1]; EWH22_05695 [QCV44942.1]; EWH22_05610 [QCV43210.1]; EWH22_02005 [QCV42588.1]; EWH22_05620 [QCV43212.1]; EWH22_02735 [QCV42709.1]
GT2+GT2 (1): EWH22_05685 [QCV43223.1]
GT4 (5): EWH22_10945 (fragment) [QCV44109.1]; EWH22_05905 [QCV43261.1]; EWH22_10890 [QCV44099.1]; EWH22_05910 [QCV43262.1]; EWH22_10910 [QCV44103.1]
GT8 (2): EWH22_08745 [QCV43748.1]; EWH22_08740 [QCV43747.1]
GT26 (1): EWH22_10915 [QCV44104.1]
GT28 (1): EWH22_05130 (MurG) [QCV43131.1]
GT51 (3): EWH22_11130 [QCV44144.1]; EWH22_13795 [QCV44612.1]; EWH22_07865 [QCV43594.1]
GT119 (2): EWH22_07395 [QCV43513.1]; EWH22_03670 [QCV42872.1]
GTnc (1): EWH22_05615 [QCV43211.1]
PL9 (1): EWH22_03555 [QCV42851.1]
CE4 (1): EWH22_11520 [QCV44211.1]
CE8 (1): EWH22_13705 (fragment) [QCV44595.1]
CE9 (1): EWH22_07095 (NagA) [QCV43460.1]
CE12 (1): EWH22_13775 [QCV44608.1]
AA10 (1): EWH22_05825 [QCV43247.1]
CBM34+GH13 (1): EWH22_08445 [QCV43703.1]
CBM50 (3): EWH22_07540 [QCV43536.1]; EWH22_07030 [QCV43453.1]; EWH22_03320 [QCV42812.1]

Together, these records describe Enterococcus faecium UAMSEF_20.